Solute transport > carrier-mediated transport > MFS superfamily > anion transporter (Fabaceae-N70)
Oryza sativa Kitaake, MapMan bin assignment (PLAZA 5.0)

Identifier: 24.2.2.16
Parent bin: Solute transport > carrier-mediated transport > MFS superfamily

Genes assigned to this bin (18):
- OsKitaake08g090100
- OsKitaake12g129800
- OsKitaake04g106200
- OsKitaake10g036700
- OsKitaake03g377200
- OsKitaake12g225700
- OsKitaake07g057400
- OsKitaake05g204900
- OsKitaake03g292000
- OsKitaake08g226000
- OsKitaake04g188100
- OsKitaake06g055100
- OsKitaake09g178800
- OsKitaake12g225500
- OsKitaake01g384400
- OsKitaake12g226700
- OsKitaake12g004900
- OsKitaake11g001900
